Erythritol degradation in Aliirhizobium wenxiniae

Class: Carbohydrate metabolism. Proteins placed by automatic annotation (unreviewed entries).

Member: L-erythrulose-1-phosphate isomerase (EC 5.3.1.33). Genes: tpiA (HNQ72_000480, A0A7W9Y3W8), tpiA (HNQ72_003924, A0A7X0D1I6)
  L-erythrulose 1-phosphate = D-erythrulose 4-phosphate [RHEA:49588]
